Cobalamine/B12 biosynthesis in Capillimicrobium parvum 0166 1

Genome GCF_021172045.1 (Actinomycetota); 3 of 24 orthologous groups present.

- CysG, Uroporphyrinogen-III C-methyltransferase (COG0007; EC 2.1.1.107): DSM104329_RS28450 (WP_259313253.1, 486 aa)
  uroporphyrinogen III + 2 S-adenosyl-L-methionine = precorrin-2 + 2 S-adenosyl-L-homocysteine + H(+)
- CobL, Precorrin-6B methylase 2 (COG2242; EC 2.1.1.132): DSM104329_RS25875 (WP_259312750.1, 264 aa)
  precorrin-6B + 2 S-adenosyl-L-methionine = precorrin-8X + 2 S-adenosyl-L-homocysteine + CO2 + 3 H(+)
- PduO, Cob(II)alamin adenosyltransferase (COG2096; EC 2.5.1.17): DSM104329_RS10380 (WP_259315361.1, 186 aa)
  (1) 2 cob(II)alamin + reduced [electron-transfer flavoprotein] + 2 ATP = 2 adenosylcob(III)alamin + 2 triphosphate + oxidized [electron-transfer flavoprotein] + 3 H(+). (2) 2 cob(II)yrinate a,c diamide + reduced [electron-transfer flavoprotein] + 2 ATP = 2 adenosylcob(III)yrinate a,c-diamide + 2 triphosphate + oxidized [electron-transfer flavoprotein] + 3 H(+)
Not found in this genome: CobF (COG2243), CobJ (COG1010), CobM (COG2875), CobK (COG2099), CobL (COG2241), CobH (COG2082), CobB (COG1797), CobN (COG1429), CobT2 (COG4547), BtuR (COG2109), CobQ (COG1492), CbiB (COG1270), CobY (COG2266), CobU (COG2087), CobS (COG0368), CbiK (COG4822), SirB (COG2138), CbiG (COG2073), CbiD (COG1903), CobT (COG2038), CbiZ (COG1865)
